Organism: Falsihalocynthiibacter arcticus PAMC 20958, genome GCF_000812665.2 (Alphaproteobacteria); 5 of 10 orthologous groups of one pathway present.

- AcoB, Pyruvate/2-oxoglutarate/acetoin dehydrogenase complex, dehydrogenase (E1) component, beta subunit (COG0022; EC 1.2.4.1): RC74_RS15015 (WP_039002070.1, 456 aa)
- AceF, Pyruvate/2-oxoglutarate dehydrogenase complex, dihydrolipoamide acyltransferase (E2) component (COG0508; EC 2.3.1.12): RC74_RS09320 (WP_039001426.1, 503 aa), RC74_RS15010 (WP_039002069.1, 428 aa)
- PorG, Pyruvate:ferredoxin oxidoreductase or related 2-oxoacid:ferredoxin oxidoreductase, gamma subunit (COG1014; EC 1.2.7.1): RC74_RS15290 (WP_039002118.1, 1134 aa)
- AcoA, TPP-dependent pyruvate or acetoin dehydrogenase subunit alpha (COG1071; EC 1.2.4.1): RC74_RS15020 (WP_039002071.1, 329 aa)
- AceE, Pyruvate dehydrogenase complex, dehydrogenase (E1) component (COG2609; EC 1.2.4.1): RC74_RS13620 (WP_038999977.1, 796 aa)
Not found in this genome: PorA (COG0674), PorB (COG1013), PorD (COG1144), PflD (COG1882), PDC1 (COG3961)

Pathway or system: Pyruvate oxidation.
